A KEGG organism pathway
Organism: Tepidibacter hydrothermalis (Prokaryotes > Bacteria > Clostridia > Tepidibacter)
The steps and any description are KEGG's general ones. This genome's genes are matched to them by orthology.

Reactions:
- L-Tyrosine <=> 3-(4-Hydroxyphenyl)pyruvate. L-Tyrosine + 2-Oxoglutarate <=> 3-(4-Hydroxyphenyl)pyruvate + L-Glutamate (R00734, EC 2.6.1.1, 2.6.1.9). Catalysed by aspartate aminotransferase: P4S50_08355, P4S50_08600, P4S50_17315; histidinol-phosphate aminotransferase: hisC (P4S50_01495), hisC (P4S50_03515).
- 3,4-Dihydroxy-L-phenylalanine => Dopamine. 3,4-Dihydroxy-L-phenylalanine <=> Dopamine + CO2 (R02080, EC 4.1.1.28). Catalysed by aromatic-L-amino-acid/L-tryptophan decarboxylase: P4S50_05370.
- L-Tyrosine => Tyramine. L-Tyrosine <=> Tyramine + CO2 (R00736, EC 4.1.1.28). Catalysed by aromatic-L-amino-acid/L-tryptophan decarboxylase: P4S50_05370.
- Tyramine => 4-Hydroxyphenylacetaldehyde. Tyramine + H2O + Oxygen <=> 4-Hydroxyphenylacetaldehyde + Ammonia + Hydrogen peroxide (R02382, EC 1.4.3.4). Catalysed by monoamine oxidase: P4S50_13570.
- Dopamine => 3,4-Dihydroxyphenylacetaldehyde. Dopamine + H2O + Oxygen <=> 3,4-Dihydroxyphenylacetaldehyde + Ammonia + Hydrogen peroxide (R04300, EC 1.4.3.4). Catalysed by monoamine oxidase: P4S50_13570.
- 3-Methoxytyramine => 3-Methoxy-4-hydroxyphenylacetaldehyde. 3-Methoxytyramine + H2O + Oxygen <=> 3-Methoxy-4-hydroxyphenylacetaldehyde + Hydrogen peroxide + Ammonia (R04890, EC 1.4.3.4). Catalysed by monoamine oxidase: P4S50_13570.
- L-Noradrenaline => 3,4-Dihydroxymandelaldehyde. L-Noradrenaline + H2O + Oxygen <=> 3,4-Dihydroxymandelaldehyde + Ammonia + Hydrogen peroxide (R02532, EC 1.4.3.4). Catalysed by monoamine oxidase: P4S50_13570.
- L-Normetanephrine => 3-Methoxy-4-hydroxyphenylglycolaldehyde. L-Normetanephrine + H2O + Oxygen <=> 3-Methoxy-4-hydroxyphenylglycolaldehyde + Ammonia + Hydrogen peroxide (R04893, EC 1.4.3.4). Catalysed by monoamine oxidase: P4S50_13570.
- L-Adrenaline => 3,4-Dihydroxymandelaldehyde. L-Adrenaline + H2O + Oxygen <=> 3,4-Dihydroxymandelaldehyde + Methylamine + Hydrogen peroxide (R02919, EC 1.4.3.4). Catalysed by monoamine oxidase: P4S50_13570.
- L-Metanephrine => 3-Methoxy-4-hydroxyphenylglycolaldehyde. L-Metanephrine + H2O + Oxygen <=> 3-Methoxy-4-hydroxyphenylglycolaldehyde + Hydrogen peroxide + Methylamine (R04894, EC 1.4.3.4). Catalysed by monoamine oxidase: P4S50_13570.
- 3,4-Dihydroxyphenylethyleneglycol <=> 3,4-Dihydroxymandelaldehyde. 3,4-Dihydroxyphenylethyleneglycol + NAD+ <=> 3,4-Dihydroxymandelaldehyde + NADH + H+ (R04880, EC 1.1.1.1). Catalysed by alcohol dehydrogenase: P4S50_18880.

The pathway described above: Tyrosine metabolism - Tepidibacter hydrothermalis
KEGG pathway thyr00350
Class: Metabolism > Amino acid metabolism
